Organism: Pelagicoccus albus. Proteins placed by automatic annotation (unreviewed entries).

Other members. Genes: H5P27_05290 (A0A7X1E959)

Pathway: guanine degradation (purine metabolism) in Pelagicoccus albus.
